Cucsa.196000 targets
Cucumis sativus, PlantRegMap

Method: promoter scan with the factor's binding motif, no further support

Genes with the motif in their promoter (222):
Cucsa.007830, Cucsa.009270, Cucsa.011310, Cucsa.017510, Cucsa.024720, Cucsa.027790, Cucsa.029990, Cucsa.032680, Cucsa.034480, Cucsa.038070, Cucsa.042300, Cucsa.044060, Cucsa.044650, Cucsa.045340, Cucsa.046280, Cucsa.046570, Cucsa.047410, Cucsa.049000, Cucsa.052630, Cucsa.058440, Cucsa.058510, Cucsa.059100, Cucsa.060540, Cucsa.064820, Cucsa.066430,
Cucsa.068410, Cucsa.074790, Cucsa.075260, Cucsa.078810, Cucsa.083320, Cucsa.083840, Cucsa.085990, Cucsa.086110, Cucsa.086720, Cucsa.086760, Cucsa.086770, Cucsa.088640, Cucsa.093860, Cucsa.094060, Cucsa.094100, Cucsa.094990, Cucsa.096590, Cucsa.096640, Cucsa.097070, Cucsa.100140, Cucsa.101840, Cucsa.103410, Cucsa.103450, Cucsa.103830, Cucsa.104010,
Cucsa.104210, Cucsa.104970, Cucsa.105690, Cucsa.106720, Cucsa.107230, Cucsa.108350, Cucsa.112340, Cucsa.113270, Cucsa.116630, Cucsa.116640, Cucsa.117350, Cucsa.118260, Cucsa.119120, Cucsa.119190, Cucsa.120340, Cucsa.126210, Cucsa.127400, Cucsa.127500, Cucsa.128040, Cucsa.128210, Cucsa.128830, Cucsa.129570, Cucsa.130780, Cucsa.132440, Cucsa.133510,
Cucsa.136290, Cucsa.137650, Cucsa.138740, Cucsa.138900, Cucsa.139310, Cucsa.139660, Cucsa.140660, Cucsa.142890, Cucsa.143260, Cucsa.144120, Cucsa.146680, Cucsa.146990, Cucsa.147660, Cucsa.147920, Cucsa.149690, Cucsa.151220, Cucsa.153230, Cucsa.153870, Cucsa.158150, Cucsa.158690, Cucsa.159040, Cucsa.159790, Cucsa.160920, Cucsa.161000, Cucsa.162840,
Cucsa.165350, Cucsa.165610, Cucsa.165950, Cucsa.166150, Cucsa.167600, Cucsa.172960, Cucsa.174600, Cucsa.175370, Cucsa.175990, Cucsa.176320, Cucsa.176870, Cucsa.180490, Cucsa.180500, Cucsa.181240, Cucsa.181700, Cucsa.184970, Cucsa.185200, Cucsa.189410, Cucsa.193250, Cucsa.193420, Cucsa.195000, Cucsa.198530, Cucsa.202200, Cucsa.205070, Cucsa.205350,
Cucsa.205780, Cucsa.212740, Cucsa.213450, Cucsa.213750, Cucsa.218040, Cucsa.220580, Cucsa.226870, Cucsa.228240, Cucsa.237300, Cucsa.238190, Cucsa.239580, Cucsa.239850, Cucsa.241000, Cucsa.242700, Cucsa.244250, Cucsa.244650, Cucsa.252250, Cucsa.254280, Cucsa.254740, Cucsa.255540, Cucsa.256280, Cucsa.256660, Cucsa.256670, Cucsa.256760, Cucsa.259360,
Cucsa.259500, Cucsa.259730, Cucsa.259740, Cucsa.259860, Cucsa.260480, Cucsa.271970, Cucsa.272350, Cucsa.280290, Cucsa.280610, Cucsa.281140, Cucsa.282780, Cucsa.282820, Cucsa.283880, Cucsa.284720, Cucsa.286260, Cucsa.288750, Cucsa.290260, Cucsa.291580, Cucsa.292800, Cucsa.292840, Cucsa.300520, Cucsa.302050, Cucsa.303410, Cucsa.303590, Cucsa.306500,
Cucsa.307500, Cucsa.310560, Cucsa.311260, Cucsa.311650, Cucsa.312380, Cucsa.312470, Cucsa.312790, Cucsa.313810, Cucsa.315860, Cucsa.319820, Cucsa.320990, Cucsa.321470, Cucsa.321980, Cucsa.325870, Cucsa.337460, Cucsa.338620, Cucsa.339070, Cucsa.340060, Cucsa.340070, Cucsa.341270, Cucsa.341980, Cucsa.346290, Cucsa.349190, Cucsa.352450, Cucsa.357540,
Cucsa.359850, Cucsa.359860, Cucsa.362990, Cucsa.364170, Cucsa.365980, Cucsa.366730, Cucsa.368380, Cucsa.377370, Cucsa.377880, Cucsa.378560, Cucsa.383680, Cucsa.383780, Cucsa.385230, Cucsa.385560, Cucsa.385640, Cucsa.385850, Cucsa.388280, Cucsa.392540, Cucsa.395200, Cucsa.395280, Cucsa.398210, Cucsa.398240
